A KEGG organism pathway
Organism: Pelagibacterium halotolerans (Prokaryotes > Bacteria > Alphaproteobacteria > Pelagibacterium)
The steps and any description are KEGG's general ones. This genome's genes are matched to them by orthology.

## Reaction sequence 1
(1) Acetyl-CoA + Oxaloacetate <=> Citrate. Citrate + CoA <=> Acetyl-CoA + H2O + Oxaloacetate (R00351, EC 2.3.3.1). Catalysed by citrate synthase: KKY_1349, KKY_91.
(2) Citrate <=> Isocitrate. Citrate <=> cis-Aconitate + H2O (R01325, EC 4.2.1.3). Catalysed by aconitate hydratase: KKY_3296. Then: Isocitrate <=> cis-Aconitate + H2O (R01900, EC 4.2.1.3). Catalysed by aconitate hydratase: KKY_3296. Alternatively: Citrate <=> Isocitrate (R01324, EC 4.2.1.3). Catalysed by aconitate hydratase: KKY_3296.
(3) Isocitrate => 2-Oxoglutarate. Isocitrate + NADP+ <=> Oxalosuccinate + NADPH + H+ (R01899, EC 1.1.1.42). Catalysed by isocitrate dehydrogenase: KKY_1841. Then: Oxalosuccinate <=> 2-Oxoglutarate + CO2 (R00268, EC 1.1.1.42). Catalysed by isocitrate dehydrogenase: KKY_1841. Alternatively: Isocitrate + NADP+ <=> 2-Oxoglutarate + CO2 + NADPH + H+ (R00267, EC 1.1.1.42). Catalysed by isocitrate dehydrogenase: KKY_1841.
(4) 2-Oxoglutarate + Enzyme N6-(lipoyl)lysine => [Dihydrolipoyllysine-residue succinyltransferase] S-succinyldihydrolipoyllysine. 2-Oxoglutarate + Thiamin diphosphate <=> 3-Carboxy-1-hydroxypropyl-ThPP + CO2 (R00621, EC 1.2.4.2). Catalysed by 2-oxoglutarate dehydrogenase E1 component: KKY_3189. Then: 3-Carboxy-1-hydroxypropyl-ThPP + Enzyme N6-(lipoyl)lysine <=> [Dihydrolipoyllysine-residue succinyltransferase] S-succinyldihydrolipoyllysine + Thiamin diphosphate (R03316, EC 1.2.4.2). Catalysed by 2-oxoglutarate dehydrogenase E1 component: KKY_3189. Alternatively: 2-Oxoglutarate + Enzyme N6-(lipoyl)lysine <=> [Dihydrolipoyllysine-residue succinyltransferase] S-succinyldihydrolipoyllysine + CO2 (R01700, EC 1.2.4.2). Catalysed by 2-oxoglutarate dehydrogenase E1 component: KKY_3189.
(5) [Dihydrolipoyllysine-residue succinyltransferase] S-succinyldihydrolipoyllysine <=> Succinyl-CoA + Enzyme N6-(dihydrolipoyl)lysine. Succinyl-CoA + Enzyme N6-(dihydrolipoyl)lysine <=> CoA + [Dihydrolipoyllysine-residue succinyltransferase] S-succinyldihydrolipoyllysine (R02570, EC 2.3.1.61). Catalysed by 2-oxoglutarate dehydrogenase E2 component (dihydrolipoamide succinyltransferase): KKY_3188.
(6) Enzyme N6-(dihydrolipoyl)lysine <=> Enzyme N6-(lipoyl)lysine. Enzyme N6-(dihydrolipoyl)lysine + NAD+ <=> Enzyme N6-(lipoyl)lysine + NADH + H+ (R07618, EC 1.8.1.4). Catalysed by dihydrolipoyl dehydrogenase: KKY_1387, KKY_3186.
(7) Succinyl-CoA <=> Succinate. ATP + Succinate + CoA <=> ADP + Orthophosphate + Succinyl-CoA (R00405, EC 6.2.1.5). Catalysed by succinyl-CoA synthetase alpha subunit: KKY_3190; succinyl-CoA synthetase beta subunit: KKY_3191.
(8) Succinate <=> Fumarate. Quinone + Succinate <=> Hydroquinone + Fumarate (R02164, EC 1.3.5.1). Catalysed by succinate dehydrogenase flavoprotein subunit: KKY_3199; succinate dehydrogenase iron-sulfur subunit: KKY_3198; succinate dehydrogenase cytochrome b subunit: KKY_3201; succinate dehydrogenase membrane anchor subunit: KKY_3200.
(9) Fumarate <=> (S)-Malate. (S)-Malate <=> Fumarate + H2O (R01082, EC 4.2.1.2). Catalysed by fumarate hydratase, class II: KKY_3044.
(10) (S)-Malate <=> Oxaloacetate. (S)-Malate + NAD+ <=> Oxaloacetate + NADH + H+ (R00342, EC 1.1.1.37). Catalysed by malate dehydrogenase: KKY_3192.

## Reaction sequence 2
(1) Pyruvate + Thiamin diphosphate => 2-(alpha-Hydroxyethyl)thiamine diphosphate. Pyruvate + Thiamin diphosphate <=> 2-(alpha-Hydroxyethyl)thiamine diphosphate + CO2 (R00014, EC 1.2.4.1). Catalysed by pyruvate dehydrogenase E1 component subunit alpha: KKY_1383; pyruvate dehydrogenase E1 component subunit beta: KKY_1384.
(2) 2-(alpha-Hydroxyethyl)thiamine diphosphate + Enzyme N6-(lipoyl)lysine <=> [Dihydrolipoyllysine-residue acetyltransferase] S-acetyldihydrolipoyllysine + Thiamin diphosphate (R03270, EC 1.2.4.1). Catalysed by pyruvate dehydrogenase E1 component subunit alpha: KKY_1383; pyruvate dehydrogenase E1 component subunit beta: KKY_1384.
(3) [Dihydrolipoyllysine-residue acetyltransferase] S-acetyldihydrolipoyllysine <=> Acetyl-CoA + Enzyme N6-(dihydrolipoyl)lysine. Acetyl-CoA + Enzyme N6-(dihydrolipoyl)lysine <=> CoA + [Dihydrolipoyllysine-residue acetyltransferase] S-acetyldihydrolipoyllysine (R02569, EC 2.3.1.12). Catalysed by pyruvate dehydrogenase E2 component (dihydrolipoyllysine-residue acetyltransferase): KKY_1385.
- Alternative to steps 1-3: Pyruvate => Acetyl-CoA. Pyruvate + CoA + NAD+ <=> Acetyl-CoA + CO2 + NADH + H+ (R00209, EC 1.2.1.104). Catalysed by pyruvate dehydrogenase E1 component subunit alpha: KKY_1383; pyruvate dehydrogenase E1 component subunit beta: KKY_1384; dihydrolipoyl dehydrogenase: KKY_1387, KKY_3186; pyruvate dehydrogenase E2 component (dihydrolipoyllysine-residue acetyltransferase): KKY_1385.
(4) Enzyme N6-(dihydrolipoyl)lysine <=> Enzyme N6-(lipoyl)lysine. Reaction R07618 (KKY_1387, KKY_3186), as in step 6 of reaction sequence 1.

## Further reactions
- Oxaloacetate => Phosphoenolpyruvate. ATP + Oxaloacetate <=> ADP + Phosphoenolpyruvate + CO2 (R00341, EC 4.1.1.49). Catalysed by phosphoenolpyruvate carboxykinase (ATP): KKY_3513.
- Pyruvate => Oxaloacetate. ATP + Pyruvate + HCO3- <=> ADP + Orthophosphate + Oxaloacetate (R00344, EC 6.4.1.1). Catalysed by pyruvate carboxylase: KKY_3055.

Name of this pathway: Citrate cycle (TCA cycle) - Pelagibacterium halotolerans
KEGG pathway phl00020
Class: Metabolism > Carbohydrate metabolism

## Modules complete in this genome
- Citrate cycle, first carbon oxidation, oxaloacetate => 2-oxoglutarate (M00010)
- Citrate cycle, second carbon oxidation, 2-oxoglutarate => oxaloacetate (M00011)
- Gluconeogenesis, oxaloacetate => fructose-6P (M00003)
- Citrate cycle (TCA cycle, Krebs cycle) (M00009)
- Pyruvate oxidation, pyruvate => acetyl-CoA (M00307)
